Organism: Tarenaya hassleriana
Source: SpiderflowerCyc enzyme list, placed on PMN pathways by enzyme name (computationally predicted pathway/genome database)

Reactions in order:
1. glyoxylate + L-alanine <=> glycine + pyruvate (EC 2.6.1.44)
   enzyme: serine--pyruvate aminotransferase, encoded by LOC104816171, LOC104822983, LOC104823364, LOC104826484, LOC104806625, LOC104807714

Genes (6): LOC104816171, LOC104822983, LOC104823364, LOC104826484, LOC104806625, LOC104807714

This is the pathway glycine biosynthesis III

Identifier: GLYSYN-ALA-PWY
Pathway class: Glycine Biosynthesis
Evidence in the reference record: computational

Summary (from the reference record of this pathway):
General Background

Saccharomyces cerevisiae can biosynthesize glycine via three different pathways.

When the cells are grown with glucose as the carbon source, two alternative pathways operate. In one pathway L-threonine aldolase, encoded by GLY1, produces glycine from L-threonine (which is produced from the glycolytic intermediate oxaloacetate) (see glycine biosynthesis IV). In the other pathway glycine is formed from L-serine (a product of 3-phospho-D-glycerate, another glycolytic intermediate) via two serine hydroxymethyltransferases - a cytosolic enzyme (SHMT2) and a mitochondrial enzyme (SHMT1) (see glycine biosynthesis I). The two isoforms are reported to work in opposite directions, depending on the culture conditions [PMID 9398220].

When the cells are grown with a non-fermentable carbon source, such as ethanol and acetate, glycine is produced from glyoxylate, a product of the glyoxylate cycle, by the enzyme alanine--glyoxylate aminotransferase 1 (see glycine biosynthesis III).

About This Pathway

alanine--glyoxylate aminotransferase 1 is one of three different enzymes used for glycine synthesis in Saccharomyces cerevisiae. This enzyme is active only during growth on non-fermentable carbon sources, and enables Saccharomyces cerevisiae to grow on ethanol as sole carbon source, by alleviating the need for glycolytic intermediates as the precursors for glycine [PMID 14745783].

Alanine--glyoxylate transaminase is widely distributed, and has been documented in archaea, bacteria and eukaryota.
